Biotin metabolism - Rickettsia akari
KEGG pathway rak00780
Organism: Rickettsia akari (Prokaryotes > Bacteria > Alphaproteobacteria > Rickettsia)
Derived from the reference map by orthology, which does not show that the pathway is active here.
Class: Metabolism > Metabolism of cofactors and vitamins

Biotin (vitamin H or vitamin B7) is the essential cofactor of biotin-dependent carboxylases, such as pyruvate carboxylase and acetyl-CoA carboxylase. Mammals cannot synthesize biotin, while in bacteria, fungi, and plants it is synthesized from pimelate thioester through different pathways. In E. coli and many organisms, pimelate thioester is derived from malonyl-ACP. The pathway starts with the methylation to malonyl-ACP methyl ester, followed by the fatty acid chain elongation cycle to form pimeloyl-ACP methyl ester, which is then demethylated to form pimeloyl-ACP. Pimeloyl-ACP is converted to biotin through the final four steps in the biotin bicyclic ring assembly, which are conserved among biotin-producing organisms. In B. subtilis, biotin is derived from pimeloyl-ACP formed by oxidative cleavage of long-chain acyl-ACPs. Some bacteria synthesize biotin from pimeloyl-CoA derived from pimelate. Biotin is covalently attached to biotin-dependent carboxylase by biotin protein ligase, also known as holocarboxylase synthase in mammals, to form an active holocarboxylase. After degradation of the biotinylated carboxylase into biocytin, it is further degraded by biotinidase to release free biotin, which is recycled in holocarboxylase synthesis. Biotin is catabolized by beta-oxidation of the valeric acid side chain or oxidation of sulfur in the heterocyclic ring.

Pimeloyl-ACP biosynthesis, BioC-BioH pathway, malonyl-ACP => pimeloyl-ACP (module M00572, partly present):
1) Malonyl-[acyl-carrier protein] => Malonyl-[acp] methyl ester. Reaction R09543. No gene is listed for this step.
2) Malonyl-[acp] methyl ester => 3-Ketoglutaryl-[acp] methyl ester. Malonyl-[acp] methyl ester + Malonyl-[acyl-carrier protein] <=> 3-Ketoglutaryl-[acp] methyl ester + CO2 + Acyl-carrier protein (R10115, EC 2.3.1.179). Catalysed by 3-oxoacyl-[acyl-carrier-protein] synthase II: A1C_05945.
3) 3-Ketoglutaryl-[acp] methyl ester => 3-Hydroxyglutaryl-[acp] methyl ester. 3-Ketoglutaryl-[acp] methyl ester + NADPH + H+ <=> 3-Hydroxyglutaryl-[acp] methyl ester + NADP+ (R10116, EC 1.1.1.100). Catalysed by 3-oxoacyl-[acyl-carrier protein] reductase: fabG (A1C_05935).
4) 3-Hydroxyglutaryl-[acp] methyl ester => Enoylglutaryl-[acp] methyl ester. 3-Hydroxyglutaryl-[acp] methyl ester <=> Enoylglutaryl-[acp] methyl ester + H2O (R10117, EC 4.2.1.59). Catalysed by 3-hydroxyacyl-[acyl-carrier-protein] dehydratase: A1C_00045.
5) Enoylglutaryl-[acp] methyl ester => Glutaryl-[acp] methyl ester. Enoylglutaryl-[acp] methyl ester + NADPH + H+ <=> Glutaryl-[acp] methyl ester + NADP+ (R10118, EC 1.3.1.10). Catalysed by enoyl-[acyl-carrier protein] reductase I: A1C_02720.
6) Glutaryl-[acp] methyl ester => 3-Ketopimeloyl-[acp] methyl ester. Glutaryl-[acp] methyl ester + Malonyl-[acyl-carrier protein] <=> 3-Ketopimeloyl-[acp] methyl ester + CO2 + Acyl-carrier protein (R10119, EC 2.3.1.179). Catalysed by 3-oxoacyl-[acyl-carrier-protein] synthase II: A1C_05945.
7) 3-Ketopimeloyl-[acp] methyl ester => 3-Hydroxypimeloyl-[acp] methyl ester. 3-Ketopimeloyl-[acp] methyl ester + NADPH + H+ <=> 3-Hydroxypimeloyl-[acp] methyl ester + NADP+ (R10120, EC 1.1.1.100). Catalysed by 3-oxoacyl-[acyl-carrier protein] reductase: fabG.
8) 3-Hydroxypimeloyl-[acp] methyl ester => Enoylpimeloyl-[acp] methyl ester. 3-Hydroxypimeloyl-[acp] methyl ester <=> Enoylpimeloyl-[acp] methyl ester + H2O (R10121, EC 4.2.1.59). Catalysed by 3-hydroxyacyl-[acyl-carrier-protein] dehydratase: A1C_00045.
9) Enoylpimeloyl-[acp] methyl ester => Pimeloyl-[acyl-carrier protein] methyl ester. Enoylpimeloyl-[acp] methyl ester + NADPH + H+ <=> Pimeloyl-[acyl-carrier protein] methyl ester + NADP+ (R10122, EC 1.3.1.10). Catalysed by enoyl-[acyl-carrier protein] reductase I: A1C_02720.
10) Pimeloyl-[acyl-carrier protein] methyl ester => Pimeloyl-[acyl-carrier protein]. Reaction R09725. No gene is listed for this step.

Further reactions:
- Biotin => Biotinyl-5'-AMP. ATP + Biotin <=> Diphosphate + Biotinyl-5'-AMP (R01074, EC 6.3.4.15). Catalysed by BirA family transcriptional regulator, biotin operon repressor / biotin---[acetyl-CoA-carboxylase] ligase: A1C_03700.
- Biotinyl-5'-AMP => Holo-[carboxylase]. Biotinyl-5'-AMP + Apo-[carboxylase] <=> AMP + Holo-[carboxylase] (R05145, EC 6.3.4.15). Catalysed by BirA family transcriptional regulator, biotin operon repressor / biotin---[acetyl-CoA-carboxylase] ligase: A1C_03700.

Compounds on the reference map, across all species:
L-Lysine; Urea; Biotin; 7,8-Diaminononanoate; Pimeloyl-CoA; 8-Amino-7-oxononanoate; Malonyl-[acyl-carrier protein]; Biotinyl-CoA; Dethiobiotin; Pimelate; Biocytin; Biotinyl-5'-AMP; Holo-[carboxylase]; Malonyl-[acp] methyl ester; Pimeloyl-[acyl-carrier protein]; Pimeloyl-[acyl-carrier protein] methyl ester; 3-Ketoglutaryl-[acp] methyl ester; 3-Hydroxyglutaryl-[acp] methyl ester; Enoylglutaryl-[acp] methyl ester; Glutaryl-[acp] methyl ester; 3-Ketopimeloyl-[acp] methyl ester; 3-Hydroxypimeloyl-[acp] methyl ester; Enoylpimeloyl-[acp] methyl ester; Bisnorbiotin; Tetranorbiotin; Biotin sulfoxide; Biotin sulfone; Long-chain acyl-[acyl-carrier protein]
